One subsystem of EMBL GEMs Joostella marina DSM 19592, a genome-scale metabolic model of Joostella marina DSM 19592: 3 reactions and 1 gene.
The model file names no subsystems; reactions are grouped by the subsystem or pathway that their identifiers have in BiGG, VMH, KEGG or MetaCyc, so a group may be only a fragment of its pathway.

- H2O + Mannotetraose → D-Mannose + Mannotriose (beta-1,4) in the cytosol. Mannase, encoded by WP_008615235.1.
- H2O + Mannotriose (beta-1,4) → D-Mannose + Mannobiose (beta-1,4) in the cytosol. Mannase, encoded by WP_008615235.1.
- H2O + Mannobiose (beta-1,4) → 2 D-Mannose in the cytosol. Mannase, encoded by WP_008615235.1.

Subsystem: Mannan Metabolism